Organism: Gallus gallus

Inferred computationally, by protein orthology, from the curated human pathway; names of forms and residue numbers follow that pathway's proteins.

Steps in order:

1. STING recruits TBK1 and STAT6
2 TBK1(1-729) [cytosol] + STING:STING [cytoplasmic vesicle membrane] + 2 STAT6 [cytosol] → STING:TBK1:STAT6 [cytoplasmic vesicle membrane]
Where:
  STING:STING = complex of 2 K63polyUb-STING (TMEM173)
  K63polyUb-STING (TMEM173): with ubiquitinylated lysine at 150
  STING:TBK1:STAT6 = complex of 2 TBK1(1-729), STING:STING, 2 STAT6
PMID: 22000020, 22579474
Follows, from another pathway: STING dimerization
Followed by: step 2

2. TBK1 is phosphorylated within STING:TBK1:STAT6 complex
STING:TBK1:STAT6 [cytoplasmic vesicle membrane] + 2 ATP [cytosol] → 2 ADP [cytosol] + STING:p-S172-TBK1:STAT6 [cytoplasmic vesicle membrane]
Where:
  STING:p-S172-TBK1:STAT6 = complex of STING:STING, 2 p-S172-TBK1, 2 STAT6
  p-S172-TBK1: with O-phospho-L-serine at 172
PMID: 22619329, 11839743, 19307177, 22394562
Followed by: step 3

3. TBK1 phosphorylates STAT6 at Ser407
2 ATP [cytosol] + STING:p-S172-TBK1:STAT6 [cytoplasmic vesicle membrane] → 2 ADP [cytosol] + 2 phospho-STAT6 {O-phospho-L-serine at 407} [cytosol] + STING:p-S172-TBK1 [cytoplasmic vesicle membrane]
Enzyme or catalyst: STING:p-S172-TBK1:STAT6 [cytoplasmic vesicle membrane], protein serine/threonine kinase activity (active unit: p-S172-TBK1) (EC 2.7.11.-)
Where:
  STING:p-S172-TBK1 = complex of STING:STING, 2 p-S172-TBK1
PMID: 22000020
Followed by: step 4

4. p-S407-STAT6 is phosphorylated at Tyr641
phospho-STAT6 {O-phospho-L-serine at 407} + ATP → ADP + phospho-STAT6 {O-phospho-L-serine at 407, O4'-phospho-L-tyrosine at 641}
Location: cytosol
PMID: 22000020
Followed by: step 5

5. p-S407,Y641-STAT6 is dimerized
2 phospho-STAT6 {O-phospho-L-serine at 407, O4'-phospho-L-tyrosine at 641} → p-S407,Y641-STAT6 dimer
Location: cytosol
Where:
  p-S407,Y641-STAT6 dimer = complex of 2 phospho-STAT6 {O-phospho-L-serine at 407, O4'-phospho-L-tyrosine at 641}
PMID: 22000020
Followed by: step 6

6. p-S407,Y641-STAT6 dimer migrates to the nucleus
p-S407,Y641-STAT6 dimer [cytosol] → p-S407,Y641-STAT6 dimer [nucleoplasm]
PMID: 22000020

Genes (3): STAT6, TBK1, TMEM173

Pathway: STAT6-mediated induction of chemokines
Reactome R-GGA-3249367

Part of: STING mediated induction of host immune responses

PMID: 22000020, 16540365